Coumarin biosynthesis (via 2-coumarate)

Organism: Citrus clementina
Source: Plant Reactome R-CCL-1119284; GO: coumarin biosynthetic process (GO:0009805)

Inferred computationally, by protein orthology, from the curated rice pathway; names of forms and residue numbers follow that pathway's proteins.

Parent pathway: Secondary metabolism

Steps:

Reaction 1: coumarinic acid-beta-D-glucoside+H2O->coumarinate+beta-D-glucose
Inputs: coumarinic acid-beta-D-glucoside + H2O
Outputs: coumarinate + beta-D-glucose
Takes place in: cytosol
Catalyst: LOC18056131, beta-glucosidase activity (EC 3.2.1.21)
Where:
  coumarinic acid-beta-D-glucoside = 2-(beta-D-glucosyloxy)-cis-cinnamic acid
  coumarinate = 2-(beta-D-glucosyloxy)-cis-cinnamate
  beta-D-glucose = D-glucopyranose

Members (1): LOC18056131